# Integrated stress response (ISR) signaling pathway - Novacetimonas hansenii
KEGG pathway kha04156
Organism: Novacetimonas hansenii (Prokaryotes > Bacteria > Alphaproteobacteria > Novacetimonas)
Derived from the reference map by orthology, which does not show that the pathway is active here.
Class: Cellular Processes > Cell growth and death

## Genes
  htpG (IFJ82_12885): molecular chaperone HtpG [K04079]
  IFJ82_01630: tRNA-Met [K14230]
  IFJ82_06895: tRNA-Met [K14230]
  IFJ82_09420: tRNA-Met [K14230]
  IFJ82_10050: tRNA-Met [K14230]
  IFJ82_11385: tRNA-Met [K14230]
  IFJ82_14620: tRNA-Met [K14230]
  IFJ82_15480: tRNA-Ile [K14230]
  dnaK (IFJ82_00775): molecular chaperone DnaK [K04043]
  groL (IFJ82_12195): chaperonin GroEL [K04077; EC 5.6.1.7]
